A KEGG organism pathway
Organism: Desulfolutivibrio sulfodismutans (Prokaryotes > Bacteria > Thermodesulfobacteriota > Desulfolutivibrio)
Derived from the reference map by orthology, which does not show that the pathway is active here.

Reaction sequence 1 (genes listed for only part of it):
1. D-Glucose 1-phosphate => UDP-glucose. UTP + D-Glucose 1-phosphate <=> Diphosphate + UDP-glucose (R00289, EC 2.7.7.9). Catalysed by UTP--glucose-1-phosphate uridylyltransferase: galU (GD606_00390).
2. UDP-glucose => Amylose. Reaction R00292. No gene is listed for this step.
3. From the substrate of step 1: D-Glucose 1-phosphate => ADP-glucose. Reaction R00948. No gene is listed for this step.
4. ADP-glucose => Amylose. ADP-glucose + Amylose <=> ADP + Amylose (R02421, EC 2.4.1.21). Catalysed by starch synthase: glgA (GD606_01660).
5. Amylose <=> Starch (R02110, EC 2.4.1.18). Catalysed by 1,4-alpha-glucan branching enzyme: glgB (GD606_01665), glgB (GD606_10175).

Reaction sequence 2:
1. Starch => D-Glucose 1-phosphate. Starch + Orthophosphate <=> Amylose + D-Glucose 1-phosphate (R02111, EC 2.4.1.1). Catalysed by glycogen phosphorylase: glgP (GD606_09295), glgP (GD606_11535), glgP (GD606_16425); 4-alpha-glucanotransferase: malQ (GD606_09555).
2. D-Glucose 1-phosphate <=> D-Glucose 6-phosphate (R08639, EC 5.4.2.2). Catalysed by phosphoglucomutase: pgm (GD606_01420); phosphomannomutase / phosphoglucomutase: GD606_13410.

Further reactions:
- D-Glucose 1-phosphate => CDP-glucose. CTP + D-Glucose 1-phosphate <=> Diphosphate + CDP-glucose (R00956, EC 2.7.7.33). Catalysed by glucose-1-phosphate cytidylyltransferase: rfbF (GD606_19855).
- D-Glucose => D-Glucose 6-phosphate. ATP + D-Glucose <=> ADP + D-Glucose 6-phosphate (R00299, EC 2.7.1.2). Catalysed by glucokinase: GD606_09080.
- D-Glucose 6-phosphate <=> D-Fructose 6-phosphate (R00771, EC 5.3.1.9). Catalysed by glucose-6-phosphate isomerase: GD606_01120.
- UDP-glucose + D-Glucose 6-phosphate => alpha,alpha'-Trehalose 6-phosphate. UDP-glucose + alpha-D-Glucose 6-phosphate <=> UDP + alpha,alpha'-Trehalose 6-phosphate (R02737, EC 2.4.1.15). Catalysed by trehalose 6-phosphate synthase/phosphatase: GD606_00015.
- alpha,alpha'-Trehalose 6-phosphate => alpha,alpha-Trehalose. alpha,alpha'-Trehalose 6-phosphate + H2O <=> alpha,alpha-Trehalose + Orthophosphate (R02778, EC 3.1.3.12). Catalysed by trehalose 6-phosphate synthase/phosphatase: GD606_00015.
- Starch <=> Dextrin + Maltose (R02112, EC 3.2.1.1). Catalysed by maltose alpha-D-glucosyltransferase / alpha-amylase: treS (GD606_17880).
- Maltose <=> alpha,alpha-Trehalose (R01557, EC 5.4.99.16). Catalysed by maltose alpha-D-glucosyltransferase / alpha-amylase: treS.
- Maltose => D-Glucose + Amylose. Amylose + n D-Glucose <=> n Maltose (R05196, EC 2.4.1.25). Catalysed by 4-alpha-glucanotransferase: malQ.
- Maltodextrin => Maltose. Maltodextrin + H2O <=> Maltose (R11262, EC 3.2.1.1). Catalysed by maltose alpha-D-glucosyltransferase / alpha-amylase: treS.

The pathway described above: Starch and sucrose metabolism - Desulfolutivibrio sulfodismutans
KEGG pathway dsd00500
Class: Metabolism > Carbohydrate metabolism
